A KEGG organism pathway
Organism: Olea europaea var. sylvestris (wild olive) (Eukaryotes > Plants > Eudicots > Olive family)
The steps and any description are KEGG's general ones. This genome's genes are matched to them by orthology.

Genes
111366058: ISWI chromatin-remodeling complex ATPase CHR11 [K11654; EC 5.6.2.-]
111382163: ISWI chromatin-remodeling complex ATPase CHR11-like isoform X1 [K11654; EC 5.6.2.-]
111383078: DNA polymerase epsilon subunit 3-like [K02326; EC 2.7.7.7]
111379511: DNA polymerase epsilon subunit 3 isoform X1 [K02326; EC 2.7.7.7]
111401552: WD-40 repeat-containing protein MSI4-like isoform X1 [K10752]
111365635: WD-40 repeat-containing protein MSI4-like [K10752]
111410453: WD-40 repeat-containing protein MSI1-like [K10752]
111409779: WD-40 repeat-containing protein MSI1-like [K10752]
111367694: WD-40 repeat-containing protein MSI4-like isoform X1 [K10752]
111367695: WD-40 repeat-containing protein MSI4-like isoform X1 [K10752]
111410747: WD-40 repeat-containing protein MSI1-like [K10752]
111383614: WD-40 repeat-containing protein MSI1 [K10752]
111410521: WD-40 repeat-containing protein MSI2-like [K10752]
111385666: WD-40 repeat-containing protein MSI1-like [K10752]
111377594: WD-40 repeat-containing protein MSI4-like [K10752]
111368604: CHD3-type chromatin-remodeling factor PICKLE-like [K11643; EC 5.6.2.-]
111400253: chromodomain-helicase-DNA-binding protein 3-like isoform X1 [K11643; EC 5.6.2.-]
111400121: uncharacterized protein LOC111400121 isoform X1 [K11643; EC 5.6.2.-]
111403505: histone deacetylase 9 isoform X1 [K06067; EC 3.5.1.98]
111366506: histone deacetylase 19-like [K06067; EC 3.5.1.98]
111375748: histone deacetylase 19-like isoform X1 [K06067; EC 3.5.1.98]
111393258: histone deacetylase 19-like [K06067; EC 3.5.1.98]
111401115: histone deacetylase 19-like [K06067; EC 3.5.1.98]
111402221: histone deacetylase 6-like [K06067; EC 3.5.1.98]
111390000: LOW QUALITY PROTEIN: ATP-dependent helicase BRM [K11647; EC 5.6.2.-]
111402000: chromatin structure-remodeling complex protein BSH isoform X1 [K11648]
111380438: SWI/SNF complex subunit SWI3D isoform X1 [K11649]
111386665: SWI/SNF complex subunit SWI3C-like [K11649]
111374498: SWI/SNF complex subunit SWI3B-like [K11649]
111394358: SWI/SNF complex subunit SWI3C isoform X1 [K11649]
111401807: SWI/SNF complex subunit SWI3A [K11649]
111411463: SWI/SNF complex subunit SWI3D-like [K11649]
111404246: SWI/SNF complex component SNF12 homolog [K11650]
111385795: SWI/SNF complex component SNF12 homolog [K11650]
111365419: SWI/SNF complex component SNF12 homolog [K11650]
111372117: actin-related protein 4-like [K11340]
111390685: actin-related protein 4-like [K11340]
111397343: uncharacterized protein LOC111397343 [K22184]
111379870: uncharacterized protein LOC111379870 [K22184]
111376522: bromodomain-containing protein 9-like [K22184]
111403972: uncharacterized protein LOC111403972 [K22184]
111377976: DNA helicase INO80 isoform X1 [K11665; EC 5.6.2.-]
111388605: INO80 complex subunit C-like isoform X1 [K11667]
111410109: chromatin-remodeling complex subunit ies6 isoform X1 [K11667]
111369638: uncharacterized protein LOC111369638 isoform X1 [K11671]
111379981: ubiquitin carboxyl-terminal hydrolase 2-like [K05610; EC 3.4.19.12]
111393722: ubiquitin carboxyl-terminal hydrolase 2-like [K05610; EC 3.4.19.12]
111372814: ruvB-like protein 1 isoform X1 [K04499; EC 5.6.2.4]
111393492: ruvB-like protein 1 [K04499; EC 5.6.2.4]
111409491: ruvB-like 2 [K11338; EC 5.6.2.3]
111383482: ruvB-like 2 [K11338; EC 5.6.2.3]
111377546: actin-related protein 5 isoform X1 [K11672]
111393651: actin-related protein 9 [K11673]
111365863: protein PHOTOPERIOD-INDEPENDENT EARLY FLOWERING 1 [K11661; EC 5.6.2.-]
111412457: SWR1-complex protein 4 isoform X1 [K11324]
111412089: transcription initiation factor TFIID subunit 14b-like [K11341]
111376201: transcription initiation factor TFIID subunit 14b-like isoform X1 [K11341]
111410568: transcription initiation factor TFIID subunit 14b-like [K11341]
111383909: SWR1 complex subunit 2 [K11664]
111411829: probable histone H2A variant 1 isoform X1 [K11251]
111371379: histone H2A-like [K11251]
111408072: histone H2A.1-like [K11251]
111377854: histone H2AX-like [K11251]
111376040: probable histone H2A variant 1 [K11251]
111371801: probable histone H2A variant 1 [K11251]
111398708: probable histone H2A variant 3 [K11251]
111399336: probable histone H2A variant 3 [K11251]
111403942: probable histone H2A.1 [K11251]
111369819: histone H2AX-like [K11251]
111369820: histone H2AX [K11251]
111378360: histone H2AX-like [K11251]
111378085: probable histone H2A variant 1 isoform X1 [K11251]
111389832: histone H2AX-like [K11251]
111392728: histone H2AX-like [K11251]
111392732: uncharacterized protein LOC111392732 [K11251]
111392735: histone H2AX-like [K11251]
111393808: histone H2A-like [K11251]
111379587: histone H2AX-like [K11251]
111385130: histone H2A [K11251]
111402509: histone H2A.6 [K11251]
111369632: histone H2A-like [K11251]
111407953: probable histone H2A variant 3 [K11251]
111410257: histone H2A.1-like [K11251]
111383255: probable histone H2A variant 3 [K11251]
111407978: actin-related protein 6 [K11662]
111406550: SWR1 complex subunit 6-like [K11663]
111405500: SWR1 complex subunit 6-like [K11663]
111405536: SWR1 complex subunit 6-like [K11663]
111397213: transcription-associated protein 1-like isoform X1 [K08874]
111374022: transformation/transcription domain-associated protein-like isoform X1 [K08874]
111367216: protein MRG1 isoform X1 [K11339]
111409738: protein MRG1-like isoform X1 [K11339]
111409793: enhancer of polycomb-like protein 1 [K11322]
111382338: enhancer of polycomb-like protein 1 [K11322]
111387693: uncharacterized protein LOC111387693 isoform X1 [K11322]
111411869: chromatin modification-related protein MEAF6-like isoform X1 [K11344]
111371597: chromatin modification-related protein MEAF6 [K11344]

This pathway is ATP-dependent chromatin remodeling - Olea europaea var. sylvestris (wild olive).
KEGG pathway oeu03082
Class: Genetic Information Processing > Chromosome
